Peptidoglycan recycling in Rahnella aquatilis CIP 78.65 = ATCC 33071

Class: Cell wall biogenesis. Proteins placed by automatic annotation (unreviewed entries).

Member: anhydro-N-acetylmuramic acid kinase (EC 2.7.1.170). Genes: anmK (Rahaq2_2801, H2ISI6)
  1,6-anhydro-N-acetyl-beta-muramate + ATP + H2O = N-acetyl-D-muramate 6-phosphate + ADP + H(+) [RHEA:24952]
Member: N-acetylmuramic acid 6-phosphate etherase (EC 4.2.1.126). Genes: murQ (Rahaq2_3505, H2J061)
  N-acetyl-D-muramate 6-phosphate + H2O = N-acetyl-D-glucosamine 6-phosphate + (R)-lactate [RHEA:26410]
Member: UDP-N-acetylmuramate L-alanyl-gamma-D-glutamyl-meso-2,6-diaminoheptanedioate ligase (EC 6.3.2.45). Genes: mpl (Rahaq2_0488, H2ISV3)
  UDP-N-acetyl-alpha-D-muramate + L-alanyl-gamma-D-glutamyl-meso-2,6-diaminopimelate + ATP = UDP-N-acetyl-alpha-D-muramoyl-L-alanyl-gamma-D-glutamyl-meso-2,6-diaminopimelate + ADP + phosphate + H(+) [RHEA:29563]
Other members. Genes: nagZ (Rahaq2_2964, H2IU66)
